Organism: Lacticaseibacillus rhamnosus GG ATCC 53103, genome GCF_000011045.1 (Bacilli); 5 of 12 orthologous groups of one pathway present.

- RlmH, 23S rRNA pseudoU1915 N3-methylase RlmH (COG1576; EC 2.1.1.177): LRHM_RS13370 (WP_014570190.1, 159 aa)
- RlmL, 23S rRNA G2445 N2-methylase RlmL (COG0116; EC 2.1.1.173): LRHM_RS07075 (WP_014569659.1, 379 aa)
- RluA, 23S rRNA- or tRNA-specific pseudouridine synthase RluA (COG0564; EC 5.4.99.28;EC 5.4.99.29): LRHM_RS04160 (WP_014569340.1, 300 aa), LRHM_RS06990 (WP_005685862.1, 306 aa), LRHM_RS08570 (WP_014569744.1, 278 aa), LRHM_RS09145 (WP_005686041.1, 285 aa)
- MrnC, 23S rRNA maturation mini-RNase III (COG1939; EC 3.1.26.-): LRHM_RS11115 (WP_005713584.1, 142 aa)
- YhaM, 23S rRNA maturation 3'-5' exoribonuclease YhaM (COG3481): LRHM_RS08555 (WP_005714017.1, 322 aa)
Not found in this genome: RlmE (COG0293), RlmF (COG3129), RlmJ (COG2961), RlmK (COG1092), RlmM (COG2933), RlmN (COG0820), RlhA (COG0826)

Pathway or system: 23S rRNA modification.
